# Cell cycle organisation > mitosis and meiosis > meiotic recombination > meiotic double strand break processing > ssDNA endonuclease (COM1/SAE2)

Organism: Digitaria exilis
Source: MapMan bin assignment (PLAZA 5.0)

Genes assigned to this bin (2):
- Dexi4B01G0017200
- Dexi4A01G0017540

Identifier: 13.3.5.3.3
Parent bin: Cell cycle organisation > mitosis and meiosis > meiotic recombination > meiotic double strand break processing
